FAD biosynthesis in Spirosoma endophyticum

Class: Cofactor biosynthesis. Proteins placed by automatic annotation (unreviewed entries).

Sub-pathway: FAD from FMN
Step 1 of 1: FAD synthase (EC 2.7.7.2); riboflavin kinase (EC 2.7.1.26). Genes: SAMN05216167_108222 (A0A1I1WBY2)
  FMN + ATP + H(+) = FAD + diphosphate [RHEA:17237]
  riboflavin + ATP = FMN + ADP + H(+) [RHEA:14357]
